Organism: Jannaschia rubra. Proteins placed by automatic annotation (unreviewed entries).

Sub-pathway: UDP-alpha-D-glucuronate from UDP-alpha-D-glucose
Step 1 of 1: UDP-glucose 6-dehydrogenase (EC 1.1.1.22). Genes: tuaD (JAN5088_01352, A0A0M6XQY6)
  UDP-alpha-D-glucose + 2 NAD(+) + H2O = UDP-alpha-D-glucuronate + 2 NADH + 3 H(+) [RHEA:23596]

Pathway: UDP-alpha-D-glucuronate biosynthesis (nucleotide-sugar biosynthesis) in Jannaschia rubra.
